# RNA processing > RNA modification > thiolation

Organism: Olea europaea
Source: MapMan bin assignment (PLAZA 5.0)

RNA processing > RNA modification > thiolation > CTU1-URM1 pathway (10):
Oeu002796.1 Oeu008914.1 Oeu008916.1 Oeu010650.2 Oeu017944.1 Oeu032965.1 Oeu043724.2 Oeu046334.1 Oeu050256.1 Oeu057850.1

Identifier: 16.5.5
Parent bin: RNA processing > RNA modification
Child terms with annotated genes: RNA processing > RNA modification > thiolation > CTU1-URM1 pathway (10)
